sulfoquinovosyl diacylglycerol biosynthesis

Organism: Brassica oleracea var. oleracea
Source: Boleracea_oleraceaCyc enzyme list, placed on PMN pathways by enzyme name (computationally predicted pathway/genome database)

Identifier: PWYQT-4427
Synonyms: SQDG biosynthesis
Pathway class: Fatty Acid and Lipid Biosynthesis
Evidence in the reference record: computational

Summary (from the reference record of this pathway):
Photosynthetic membranes, such as plant chloroplast membranes, need a certain amount of anionic lipids for their proper function. These anionic lipids can be either provided as phospholipids (i.e. phosphatidylglycerol) or sulfolipids (i.e. sulfoquinovosyldiacylglycerol or SQDG). SQDG is also classified as a glycolipid. However the characteristic structure of SQDG is the unique head group constituent sulfoquinovose, which is a derivative of glucose where 6-hydroxy is replaced by sulfonate. The synthesis of SQDG is not crucial under normal growth condition. It only becomes important when phosphate is limited[PMID 9465123]. Under such conditions, the increase of SQDG levels compensates the decrease of phospholipids and ensures a constant proportion of anionic lipids in chloroplast membranes [PMID 14675442].

Steps:
1. UDP-α-D-glucose + sulfite + H+ => UDP-α-D-sulfoquinovopyranose + H2O (EC 3.13.1.1; RXN-1223)
   enzyme: UDP-sulfoquinovose synthase, encoded by Bo1g008500, Bo7g115980
2. UDP-α-D-sulfoquinovopyranose + a 1,2-diacyl-sn-glycerol => a 1,2-diacyl-3-(6-sulfo-α-D-quinovosyl)-sn-glycerol + UDP + H+ (EC 2.4.1; RXN-1224)
   enzyme: sulfoquinovosyldiacylglycerol synthase, encoded by Bo9g184990, Bo8g065910, Bo3g001530

Genes (5): Bo1g008500, Bo7g115980, Bo9g184990, Bo8g065910, Bo3g001530
